Organism: Xanthomonas theicola. Proteins placed by automatic annotation (unreviewed entries).

Sub-pathway: 5-aminolevulinate from L-glutamyl-tRNA(Glu)
Step 1 of 2: glutamyl-tRNA reductase (EC 1.2.1.70). Genes: hemA (XthCFBP4691_15440, A0A2S6ZC44)
  (S)-4-amino-5-oxopentanoate + tRNA(Glu) + NADP(+) = L-glutamyl-tRNA(Glu) + NADPH + H(+) [RHEA:12344]
Step 2 of 2: glutamate-1-semialdehyde 2,1-aminomutase (EC 5.4.3.8). Genes: hemL (XthCFBP4691_14415, A0A2S6ZCT9)
  (S)-4-amino-5-oxopentanoate = 5-aminolevulinate [RHEA:14265]

Sub-pathway: coproporphyrinogen-III from 5-aminolevulinate
Step 1 of 4: porphobilinogen synthase (EC 4.2.1.24). Genes: XthCFBP4691_04820 (A0A2S6ZIW8)
  2 5-aminolevulinate = porphobilinogen + 2 H2O + H(+) [RHEA:24064]
Step 2 of 4: hydroxymethylbilane synthase (EC 2.5.1.61). Genes: hemC (XthCFBP4691_14695, A0A2S6ZCP1)
  4 porphobilinogen + H2O = hydroxymethylbilane + 4 NH4(+) [RHEA:13185]
Step 3 of 4: uroporphyrinogen-III synthase (EC 4.2.1.75). Genes: XthCFBP4691_09785 (A0A2S6ZFC1)
  hydroxymethylbilane = uroporphyrinogen III + H2O [RHEA:18965]
Step 4 of 4: uroporphyrinogen decarboxylase (EC 4.1.1.37). Genes: hemE (XthCFBP4691_01555, A0A2S6ZLL8)
  uroporphyrinogen III + 4 H(+) = coproporphyrinogen III + 4 CO2 [RHEA:19865]

Sub-pathway: protoporphyrinogen-IX from coproporphyrinogen-III (O2 route)
Step 1 of 1: coproporphyrinogen oxidase (EC 1.3.3.3). Genes: hemF (XthCFBP4691_16295, A0A2S6ZC54)
  coproporphyrinogen III + O2 + 2 H(+) = protoporphyrinogen IX + 2 CO2 + 2 H2O [RHEA:18257]

Sub-pathway: protoporphyrin-IX from protoporphyrinogen-IX
Step 1 of 1. Genes: XthCFBP4691_00425 (A0A2S6ZMN3)
  protoporphyrinogen IX + 3 A = protoporphyrin IX + 3 AH2 [RHEA:62000]

Pathway: protoporphyrin-IX biosynthesis (porphyrin-containing compound metabolism) in Xanthomonas theicola.
